Organism: Jeongeupia USM3, genome GCF_001808185.1 (Betaproteobacteria); 7 of 11 orthologous groups of one pathway present.

- ThiC, 4-amino-2-methyl-5-hydroxymethylpyrimidine (HMP) synthase ThiC (COG0422; EC 4.1.99.17): BJP62_RS09565 (WP_070529322.1, 637 aa)
  5-amino-1-(5-phospho-beta-D-ribosyl)imidazole + S-adenosyl-L-methionine = 4-amino-2-methyl-5-(phosphooxymethyl)pyrimidine + CO + 5'-deoxyadenosine + formate + L-methionine + 3 H(+)
- ThiD, Hydroxymethylpyrimidine/phosphomethylpyrimidine kinase (COG0351; EC 2.7.1.49;EC 2.7.4.7): BJP62_RS11100 (WP_070529699.1, 273 aa), BJP62_RS12225 (WP_070529960.1, 266 aa)
  4-amino-5-hydroxymethyl-2-methylpyrimidine + ATP = 4-amino-2-methyl-5-(phosphooxymethyl)pyrimidine + ADP + H(+); 4-amino-2-methyl-5-(phosphooxymethyl)pyrimidine + ATP = 4-amino-2-methyl-5-(diphosphooxymethyl)pyrimidine + ADP
- ThiS, Sulfur carrier protein ThiS (COG2104): BJP62_RS08390 (WP_070528866.1, 67 aa)
- ThiE, Thiamine monophosphate synthase (COG0352; EC 2.5.1.3): BJP62_RS07300 (WP_070528367.1, 317 aa), BJP62_RS12220 (WP_070529958.1, 216 aa)
  (1) 2-[(2R,5Z)-2-carboxy-4-methylthiazol-5(2H)-ylidene]ethyl phosphate + 4-amino-2-methyl-5-(diphosphooxymethyl)pyrimidine + 2 H(+) = thiamine phosphate + CO2 + diphosphate. (2) 2-(2-carboxy-4-methylthiazol-5-yl)ethyl phosphate + 4-amino-2-methyl-5-(diphosphooxymethyl)pyrimidine + 2 H(+) = thiamine phosphate + CO2 + diphosphate. (3) 4-methyl-5-(2-phosphooxyethyl)-thiazole + 4-amino-2-methyl-5-(diphosphooxymethyl)pyrimidine + H(+) = thiamine phosphate + diphosphate
- ThiG, Thiazole synthase ThiGH, ThiG subunit (COG2022; EC 2.8.1.10): BJP62_RS08385 (WP_070528863.1, 265 aa)
  [ThiS sulfur-carrier protein]-C-terminal-Gly-aminoethanethioate + 2-iminoacetate + 1-deoxy-D-xylulose 5-phosphate = [ThiS sulfur-carrier protein]-C-terminal Gly-Gly + 2-[(2R,5Z)-2-carboxy-4-methylthiazol-5(2H)-ylidene]ethyl phosphate + 2 H2O + H(+)
- ThiL, Thiamine monophosphate kinase (COG0611; EC 2.7.4.16): BJP62_RS00820 (WP_070525570.1, 319 aa)
  thiamine phosphate + ATP = thiamine diphosphate + ADP
- ThiM, Hydroxyethylthiazole kinase (COG2145; EC 2.7.1.50): BJP62_RS12215 (WP_083300893.1, 291 aa)
  5-(2-hydroxyethyl)-4-methylthiazole + ATP = 4-methyl-5-(2-phosphooxyethyl)-thiazole + ADP + H(+)
Not found in this genome: ThiI (COG0301), ThiH (COG1060), ThiN (COG1564), ThiR (COG1992)

Pathway or system: Thiamine biosynthesis.
